Organism: Solanum lycopersicum
Source: TomatoCyc table of 20230103 (computationally predicted pathway/genome database)

Reaction steps:
1. 2 H+ + (E)-4-coumaroyl-CoA + H2O + 3 malonyl-CoA => 4 coenzyme A + 3 CO2 + p-coumaroyltriacetate (EC 2.3.1)
   no enzyme is linked to this step in the database
2. H+ + (E)-4-coumaroyl-CoA + 2 malonyl-CoA => bis-noryangonin + 3 coenzyme A + 2 CO2 (EC 2.3.1)
   enzyme: bis-noryangonin synthase, encoded by Solyc01g090600.5, Solyc01g111070.3
3. 3 H+ + (E)-4-coumaroyl-CoA + 3 malonyl-CoA => trans-resveratrol + 4 coenzyme A + 4 CO2 (EC 2.3.1.95)
   no enzyme is linked to this step in the database
4. p-coumaroyltriacetate => p-coumaroyltriacetic acid lactone + H2O (spontaneous)
   follows step 1

Genes (2): Solyc01g090600, Solyc01g111070

This is the pathway resveratrol biosynthesis

Identifier: PWY-84
Pathway class: Stilbene Biosynthesis; Stilbene Phytoalexin Biosynthesis
Linked pathways: (E)-4-coumaroyl-CoA -> phenylpropanoid biosynthesis
Evidence in the reference record: computational

Summary (from the reference record of this pathway):
General background: Resveratrol (3,5,4'-trihydroxystilbene) is the major polyphenol produced in a restricted number of plant genera with Vitis, Arachis and Pinus as the prime representatives where it is formed as a general response to biotic and abiotic stress. Resveratrol has been recognized as a stilbene-type phytoalexin [PMID 8421520] [PMID 9127691] and represents a parent compound of a family of molecules such as glucosides (e.g. piceid) [PMID 12697026], methylated derivatives (e.g. pterostilbene) and oligomers (α-viniferin, ε-viniferin) [PMID 10552833] with some of them expressing a higher fungicide toxicity than resveratrol itself. The enzyme, stilbene synthase (STS), catalyzing the formation of either resveratrol from p-coumaryl-CoA and/or pinosylvin (pinosylvin metabolism) from cinnamoyl-CoA belongs to the plant specific polyketide synthases and is closely related to the chalcone synthase(s) (CHS) [PMID 2033084] [PMID 8083886]. However, and although both enzymes use the same condensation mechanism up to the tetraketide intermediate the ring closure is different leading to resveratrol via a aldol-type cyclization and decarboxylation (STS) and to naringenin chalcone by means of a Claisen-type cyclization (CHS) [PMID 11432743]. While chalcone synthase is present in most higher plants stilbene synthase has a much more resticted distribution in the plant kingdom. It has been demonstrated that CHS and STS share a high similarity on the DNA and protein level [PMID 2450022] and that the enzyme(s) activity and specificity can be altered by just a few changes on the nucleotide level [PMID 2200709] [PMID 2033084] [PMID 1400374] [PMID 8083886]. Stilbenes have been shown to possess a number of attributes that makes them a desirable compound class for genetic engineering. The introduction of stilbene synthase to plant species devoid of this enzymes leads to the formation of resveratrol [PMID 2103451] and its 3-O-glucosid (piceid) [PMID 8421520], at the same time diminishing the content of the antinutritive sinapate esters in Brassica napus [PMID 16160820] (sinapate ester biosynthesis) or enhancing the tolerance against the grapevine mold Botrytis cinera [PMID 11432907]. The often observed glucosylation of resveratrol has been discussed as protective measure to prevent molecules from enzymic oxidation and therefore extending the half-life of these compounds in the cell [PMID 12697026]. The increase or introduction of resveratrol and its derivatives in plants is highly beneficial for the human diet since stilbenes have been demonstrated to have cardioprotective effects and anticancer properties [PMID 15517885] [PMID 9127691]. About the pathway: Resveratrol is synthesized from p-coumaroyl-CoA and 3 molecules of malonyl-CoA. The enzyme stilbene (or resveratrol) synthase is not very specific and can also accept other CoA esters, aliphatic as well as aromatic ones as primers for poylyketide synthesis including substrates not being present in plants [PMID 12620343] [PMID 11432743]. It is therefore considered as one of the major generators of carbon skeleton diversity in natural products. A common observation for this type of reactions is the occurrence of derailment products such as bis-noryangonin and p-coumaroyltriacetic acid lactone. The formation of bis-noryangonin has been detected in most stilbene synthase catalyzed reactions [PMID 12620343] [PMID 11432743] and has been described as an artificial bye-product of the chalcone/stilbene synthase reaction after the addition of 2 malonyl-CoA [PMID 1155951]. However, the enzyme responsible for the catalysis of bisnoryangonin, i.e. styrylpyrone synthase has been partially purified from Equisetum arvense and demonstrated to be different from chalcone oder stilbene synthase. The enzyme also accepts with lower efficiency caffeoyl-CoA which leads to the formation of hispidin (hispidin) representing another styrylpyrone detected in this more primitive gametophyte. The formation of p-coumaroyltriacetic acid lactone is catalyzed by a novel enzyme distinct from stilbene synthase [PMID 10469148]. The enzyme converts p-coumaryl-CoA and 3 molecules of malonyl-CoA to a novel pyrone, a linear tetraketide which has been elongated but not cyclized, i.e. p-coumaroyltriacetate. The final cyclization to p-coumaryltriacetic acid lactone occurs spontaneously.
